Urea degradation in Streptomyces antnestii

Class: Nitrogen metabolism. Proteins placed by automatic annotation (unreviewed entries).

Sub-pathway: CO(2) and NH(3) from urea (urease route)
Step 1 of 1: urease (EC 3.5.1.5). Genes: ureB (EOT10_17230, A0A3S2VFG3), ureA (EOT10_17235, A0A3S2W282), ureA (EOT10_18850, A0A3S2WIH7), ureC (EOT10_18845, A0A3S2YZC2), ureC (EOT10_17225, A0A3S3UG23), ureA (EOT10_22115, A0A437PK44), ureC (EOT10_22110, A0A437PK84)
  urea + 2 H2O + H(+) = hydrogencarbonate + 2 NH4(+) [RHEA:20557]
